Pathway: Carbon fixation pathways in prokaryotes - Phytohabitans flavus
KEGG pathway pfla00720
Organism: Phytohabitans flavus (Prokaryotes > Bacteria > Actinomycetota > Phytohabitans)
Derived from the reference map by orthology, which does not show that the pathway is active here.
Class: Metabolism > Energy metabolism

## Phosphate acetyltransferase-acetate kinase pathway, acetyl-CoA => acetate (module M00579, complete in this genome)
1. Acetyl-CoA <=> Acetyl phosphate. Acetyl-CoA + Orthophosphate <=> CoA + Acetyl phosphate (R00230, EC 2.3.1.8). Catalysed by phosphate acetyltransferase: pta (Pflav_080890).
2. Acetyl phosphate <=> Acetate. ATP + Acetate <=> ADP + Acetyl phosphate (R00315, EC 2.7.2.1). Catalysed by acetate kinase: ackA (Pflav_080880).

## Reductive citrate cycle (Arnon-Buchanan cycle) (module M00173, partly present)
1. Acetyl-CoA => Pyruvate. 2 Reduced ferredoxin + Acetyl-CoA + CO2 + 2 H+ <=> 2 Oxidized ferredoxin + Pyruvate + CoA (R01196, EC 1.2.7.11). Catalysed by 2-oxoglutarate/2-oxoacid ferredoxin oxidoreductase subunit alpha: Pflav_065320; 2-oxoglutarate/2-oxoacid ferredoxin oxidoreductase subunit beta: Pflav_065330.
2. Pyruvate => Phosphoenolpyruvate. ATP + Pyruvate + Orthophosphate <=> AMP + Phosphoenolpyruvate + Diphosphate (R00206, EC 2.7.9.1). Catalysed by pyruvate, orthophosphate dikinase: Pflav_057230.
3. Phosphoenolpyruvate => Oxaloacetate. Orthophosphate + Oxaloacetate <=> H2O + Phosphoenolpyruvate + CO2 (R00345, EC 4.1.1.31). Catalysed by phosphoenolpyruvate carboxylase: ppc (Pflav_079390).
4. Oxaloacetate => (S)-Malate. (S)-Malate + NAD+ <=> Oxaloacetate + NADH + H+ (R00342, EC 1.1.1.37). Catalysed by malate dehydrogenase: mdh (Pflav_079130).
5. (S)-Malate <=> Fumarate. (S)-Malate <=> Fumarate + H2O (R01082, EC 4.2.1.2). Catalysed by fumarate hydratase, class I: Pflav_066980; fumarate hydratase subunit beta: Pflav_066970; fumarate hydratase, class II: fumC (Pflav_066940).
6. Fumarate <=> Succinate. Quinone + Succinate <=> Hydroquinone + Fumarate (R02164, EC 1.3.5.1). Catalysed by succinate dehydrogenase flavoprotein subunit: sdhA_2 (Pflav_062990), sdhA_1 (Pflav_018400); succinate dehydrogenase iron-sulfur subunit: Pflav_063000, sdhB (Pflav_018390); succinate dehydrogenase cytochrome b subunit: sdhC (Pflav_018410).
7. Succinate => Succinyl-CoA. ATP + Succinate + CoA <=> ADP + Orthophosphate + Succinyl-CoA (R00405, EC 6.2.1.5). Catalysed by succinyl-CoA synthetase alpha subunit: sucD_1 (Pflav_032310), sucD_2 (Pflav_079040); succinyl-CoA synthetase beta subunit: sucC1 (Pflav_079030).
8. Succinyl-CoA => 2-Oxoglutarate. 2 Reduced ferredoxin + Succinyl-CoA + CO2 + 2 H+ <=> 2 Oxidized ferredoxin + 2-Oxoglutarate + CoA (R01197, EC 1.2.7.11, 1.2.7.3). Catalysed by 2-oxoglutarate/2-oxoacid ferredoxin oxidoreductase subunit alpha: Pflav_065320; 2-oxoglutarate/2-oxoacid ferredoxin oxidoreductase subunit beta: Pflav_065330.
9. 2-Oxoglutarate => Isocitrate. Isocitrate + NADP+ <=> 2-Oxoglutarate + CO2 + NADPH + H+ (R00267, EC 1.1.1.42). Catalysed by isocitrate dehydrogenase: icd (Pflav_079150).
10. Isocitrate => cis-Aconitate. Isocitrate <=> cis-Aconitate + H2O (R01900, EC 4.2.1.3). Catalysed by aconitate hydratase: acnA (Pflav_049320).
11. cis-Aconitate => Citrate. Citrate <=> cis-Aconitate + H2O (R01325, EC 4.2.1.3). Catalysed by aconitate hydratase: acnA.
12. Citrate => (3S)-Citryl-CoA. Reaction R01322. No gene is listed for this step.
13. (3S)-Citryl-CoA => Oxaloacetate + Acetyl-CoA. Reaction R00354. No gene is listed for this step.

## Further reactions
  Acetyl-CoA => Malonyl-CoA. ATP + Acetyl-CoA + HCO3- <=> ADP + Orthophosphate + Malonyl-CoA (R00742, EC 6.4.1.2). Catalysed by acetyl-CoA carboxylase, biotin carboxylase subunit: Pflav_069700; acetyl-CoA carboxylase biotin carboxyl carrier protein: Pflav_080600.
  (S)-Methylmalonyl-CoA => (R)-Methylmalonyl-CoA. (R)-Methylmalonyl-CoA <=> (S)-Methylmalonyl-CoA (R02765, EC 5.1.99.1). Catalysed by methylmalonyl-CoA/ethylmalonyl-CoA epimerase: mce (Pflav_084340).
  (R)-Methylmalonyl-CoA <=> Succinyl-CoA (R00833, EC 5.4.99.2). Catalysed by methylmalonyl-CoA mutase: Pflav_028750, Pflav_028770; methylmalonyl-CoA mutase, N-terminal domain: Pflav_013390; methylmalonyl-CoA mutase, C-terminal domain: Pflav_013400.
  3-Methylfumaryl-CoA => (3S)-Citramalyl-CoA. 3-Methylfumaryl-CoA + H2O <=> (3S)-Citramalyl-CoA (R09282, EC 4.2.1.153). Catalysed by 3-methylfumaryl-CoA hydratase: Pflav_031930.
  Acetoacetyl-CoA => Acetyl-CoA. 2 Acetyl-CoA <=> CoA + Acetoacetyl-CoA (R00238, EC 2.3.1.9). Catalysed by acetyl-CoA C-acetyltransferase: Pflav_071500, Pflav_079720, Pflav_084350, Pflav_079710.
  10-Formyltetrahydrofolate => 5,10-Methenyltetrahydrofolate. 5,10-Methenyltetrahydrofolate + H2O <=> 10-Formyltetrahydrofolate + H+ (R01655, EC 3.5.4.9). Catalysed by methylenetetrahydrofolate dehydrogenase (NADP+) / methenyltetrahydrofolate cyclohydrolase: Pflav_053320, folD_1 (Pflav_021150), folD_2 (Pflav_079120).
  5,10-Methenyltetrahydrofolate => 5,10-Methylenetetrahydrofolate. 5,10-Methylenetetrahydrofolate + NADP+ <=> 5,10-Methenyltetrahydrofolate + NADPH (R01220, EC 1.5.1.5). Catalysed by methylenetetrahydrofolate dehydrogenase (NADP+) / methenyltetrahydrofolate cyclohydrolase: Pflav_053320, folD_1, folD_2.
  5,10-Methylenetetrahydrofolate => 5-Methyltetrahydrofolate. 5-Methyltetrahydrofolate + NAD+ <=> 5,10-Methylenetetrahydrofolate + NADH + H+ (R07168, EC 1.5.1.54). Catalysed by methylenetetrahydrofolate reductase (NADH): Pflav_030520, Pflav_090290.
  Acetate => Acetyl-CoA. ATP + Acetate + CoA <=> AMP + Diphosphate + Acetyl-CoA (R00235, EC 6.2.1.1). Catalysed by acetyl-CoA synthetase: Pflav_016840, acsA (Pflav_074900).

## Modules complete in this genome
  Phosphate acetyltransferase-acetate kinase pathway, acetyl-CoA => acetate (M00579)
